# Medtr1g048610 targets

Organism: Medicago truncatula
Source: PlantRegMap
Method: promoter motif matches that lie in conserved elements or pass the FunTFBS conservation filter

Targets with a functional binding site (FunTFBS) (495):
Medtr1g061860, Medtr4g099380, Medtr3g104830, Medtr8g012410, Medtr2g042550, Medtr1g059790, Medtr2g099550, Medtr3g031070, Medtr1g029410, Medtr5g099020, Medtr4g088135, Medtr2g006240, Medtr1g035090, Medtr8g013000, Medtr1g072500, Medtr4g133120, Medtr4g086370, Medtr8g065645, Medtr4g126070, Medtr8g106630, Medtr7g029025, Medtr1g025235, Medtr6g452950, Medtr8g071070, Medtr3g044810,
Medtr6g069860, Medtr5g044640, Medtr6g033015, Medtr7g081260, Medtr3g100110, Medtr3g074260, Medtr7g039400, Medtr4g101930, Medtr0037s0020, Medtr5g013650, Medtr6g471100, Medtr4g094218, Medtr3g113880, Medtr3g074970, Medtr4g074640, Medtr4g120200, Medtr7g069420, Medtr4g103580, Medtr4g007880, Medtr1g070370, Medtr3g064980, Medtr7g052370, Medtr5g088310, Medtr7g029405, Medtr3g115270,
Medtr4g055110, Medtr2g445200, Medtr7g084150, Medtr1g031720, Medtr6g061790, Medtr2g048580, Medtr1g096640, Medtr7g099230, Medtr5g098973, Medtr0003s0460, Medtr1g101985, Medtr2g039645, Medtr4g119420, Medtr4g083390, Medtr1g089865, Medtr7g010180, Medtr5g092060, Medtr3g465420, Medtr0445s0040, Medtr7g104640, Medtr5g075340, Medtr1g069615, Medtr7g114220, Medtr3g099550, Medtr3g062000,
Medtr0015s0100, Medtr7g083585, Medtr5g042620, Medtr4g130530, Medtr3g014200, Medtr1g081850, Medtr5g017680, Medtr1g108620, Medtr7g011345, Medtr4g078770, Medtr5g008705, Medtr2g021540, Medtr5g075110, Medtr2g062480, Medtr1g012840, Medtr3g096110, Medtr4g108590, Medtr7g107440, Medtr1g114530, Medtr4g060700, Medtr1g075460, Medtr2g083440, Medtr4g075060, Medtr2g090885, Medtr5g045720,
Medtr2g090285, Medtr4g100550, Medtr7g117545, Medtr3g118190, Medtr2g066840, Medtr4g106730, Medtr1g085150, Medtr8g069515, Medtr2g028340, Medtr8g027040, Medtr5g071805, Medtr4g075080, Medtr2g014940, Medtr3g101370, Medtr2g049980, Medtr1g057590, Medtr3g052450, Medtr7g111170, Medtr1g023975, Medtr6g091930, Medtr7g073480, Medtr1g069805, Medtr1g079470, Medtr3g064930, Medtr4g079180,
Medtr2g072100, Medtr8g037335, Medtr7g052170, Medtr5g018755, Medtr7g027990, Medtr7g092840, Medtr4g451355, Medtr8g080960, Medtr3g023150, Medtr4g101925, Medtr1g031140, Medtr7g006400, Medtr5g015920, Medtr4g128580, Medtr7g115290, Medtr8g007345, Medtr3g106310, Medtr1g028510, Medtr1g052510, Medtr1g033100, Medtr7g063690, Medtr2g020500, Medtr5g459350, Medtr7g107240, Medtr1g050855,
Medtr4g073830, Medtr1g033090, Medtr1g442830, Medtr8g077150, Medtr8g090035, Medtr2g080270, Medtr3g087780, Medtr6g071330, Medtr8g040610, Medtr7g011520, Medtr7g451410, Medtr5g041970, Medtr2g103600, Medtr1g056490, Medtr8g027415, Medtr1g015010, Medtr2g070390, Medtr4g015110, Medtr3g096330, Medtr8g051670, Medtr7g020810, Medtr1g080750, Medtr6g005150, Medtr2g088190, Medtr5g019020,
Medtr1g025640, Medtr2g070050, Medtr2g021480, Medtr4g007890, Medtr7g105830, Medtr1g009400, Medtr2g032880, Medtr4g112970, Medtr2g063620, Medtr4g095700, Medtr5g034100, Medtr4g119190, Medtr6g011510, Medtr5g008660, Medtr8g077610, Medtr5g093000, Medtr5g010730, Medtr2g038090, Medtr5g018190, Medtr6g005760, Medtr7g096070, Medtr6g009200, Medtr7g034095, Medtr2g090740, Medtr7g060660,
Medtr4g128920, Medtr7g084805, Medtr7g112070, Medtr8g065960, Medtr6g021805, Medtr6g034580, Medtr3g023900, Medtr3g106290, Medtr8g014390, Medtr7g101050, Medtr4g031230, Medtr3g113170, Medtr4g049730, Medtr7g103850, Medtr6g452960, Medtr2g044600, Medtr8g073875, Medtr0008s0180, Medtr6g017200, Medtr6g069850, Medtr5g022220, Medtr4g097280, Medtr1g030380, Medtr2g061370, Medtr3g076710,
Medtr1g072400, Medtr7g024430, Medtr4g132940, Medtr2g029230, Medtr4g080740, Medtr2g023600, Medtr3g079925, Medtr4g078505, Medtr4g124420, Medtr4g006040, Medtr4g094222, Medtr3g014750, Medtr5g023640, Medtr6g022710, Medtr1g088375, Medtr1g060830, Medtr3g102420, Medtr5g087890, Medtr7g072500, Medtr8g078850, Medtr1g056710, Medtr6g091670, Medtr6g014880, Medtr2g055010, Medtr1g060840,
Medtr0003s0170, Medtr5g006900, Medtr7g057270, Medtr3g047410, Medtr4g082140, Medtr4g065103, Medtr4g127915, Medtr1g019900, Medtr8g016140, Medtr3g100660, Medtr4g005300, Medtr1g045030, Medtr5g058595, Medtr4g107390, Medtr5g079810, Medtr4g122770, Medtr5g030480, Medtr4g013235, Medtr3g112510, Medtr8g015290, Medtr5g078620, Medtr7g007030, Medtr8g033430, Medtr3g117730, Medtr7g105820,
Medtr3g075430, Medtr7g022630, Medtr8g030490, Medtr3g070410, Medtr4g053420, Medtr1g059840, Medtr7g083210, Medtr8g075820, Medtr5g043630, Medtr4g131220, Medtr1g021915, Medtr4g087440, Medtr4g054230, Medtr4g093240, Medtr3g451220, Medtr4g036890, Medtr3g031220, Medtr8g091910, Medtr8g469020, Medtr1g063240, Medtr8g068855, Medtr3g109655, Medtr7g451160, Medtr3g117990, Medtr4g132950,
Medtr6g464330, Medtr7g103490, Medtr4g048230, Medtr6g038630, Medtr6g011870, Medtr5g066390, Medtr2g026725, Medtr7g065840, Medtr7g007390, Medtr3g097280, Medtr1g057600, Medtr1g015350, Medtr5g044120, Medtr3g452610, Medtr0466s0020, Medtr7g112530, Medtr7g406760, Medtr4g097010, Medtr7g444820, Medtr6g043180, Medtr8g098260, Medtr5g088570, Medtr1g020080, Medtr3g093790, Medtr4g024830,
Medtr5g053935, Medtr3g437680, Medtr2g426020, Medtr1g072745, Medtr4g052270, Medtr8g093620, Medtr3g052430, Medtr4g114720, Medtr5g092070, Medtr3g035720, Medtr7g406770, Medtr8g064300, Medtr6g045593, Medtr4g033390, Medtr1g062480, Medtr3g005880, Medtr6g033000, Medtr7g088050, Medtr8g076990, Medtr2g010410, Medtr4g051702, Medtr2g017795, Medtr3g103380, Medtr5g091890, Medtr7g063960,
Medtr6g037440, Medtr8g079030, Medtr8g009900, Medtr7g116800, Medtr1g048260, Medtr4g062070, Medtr5g081720, Medtr1g023070, Medtr1g107265, Medtr7g034615, Medtr3g109870, Medtr8g100125, Medtr1g036850, Medtr5g058690, Medtr7g088560, Medtr4g119195, Medtr7g014540, Medtr4g075230, Medtr3g106340, Medtr8g091370, Medtr8g042770, Medtr4g074890, Medtr7g074520, Medtr1g063230, Medtr5g033140,
Medtr4g127780, Medtr4g127890, Medtr7g029350, Medtr0018s0290, Medtr7g072330, Medtr4g038330, Medtr7g088070, Medtr5g008690, Medtr3g026200, Medtr1g038730, Medtr1g081570, Medtr4g119060, Medtr1g057810, Medtr7g053390, Medtr8g074880, Medtr7g053560, Medtr3g103490, Medtr7g056830, Medtr4g125820, Medtr2g027670, Medtr8g079010, Medtr2g016690, Medtr4g075050, Medtr8g005960, Medtr7g108480,
Medtr8g042940, Medtr8g092590, Medtr3g115960, Medtr1g083060, Medtr8g077570, Medtr3g106115, Medtr6g036530, Medtr3g086770, Medtr4g051450, Medtr6g021760, Medtr2g035405, Medtr5g017070, Medtr3g071460, Medtr2g094300, Medtr0016s0050, Medtr8g076620, Medtr5g030420, Medtr5g053930, Medtr5g066600, Medtr8g023490, Medtr2g097650, Medtr5g028010, Medtr8g102160, Medtr5g062110, Medtr4g065610,
Medtr7g060270, Medtr5g035810, Medtr5g043160, Medtr8g038480, Medtr2g097670, Medtr6g069350, Medtr1g092570, Medtr2g088820, Medtr4g091095, Medtr2g028350, Medtr7g076160, Medtr8g039290, Medtr6g043090, Medtr8g074170, Medtr5g019940, Medtr8g068000, Medtr4g094418, Medtr2g028300, Medtr3g106710, Medtr5g033450, Medtr3g078050, Medtr8g059225, Medtr6g088675, Medtr4g119510, Medtr1g094250,
Medtr4g098970, Medtr8g102050, Medtr2g016140, Medtr3g100100, Medtr7g069290, Medtr7g013610, Medtr2g090945, Medtr7g047610, Medtr7g077000, Medtr4g037575, Medtr3g006640, Medtr4g010615, Medtr8g068210, Medtr2g097463, Medtr8g076070, Medtr1g096610, Medtr1g077960, Medtr1g033770, Medtr8g020310, Medtr5g022420, Medtr8g037215, Medtr2g100530, Medtr2g099510, Medtr5g089900, Medtr6g088385,
Medtr5g025310, Medtr1g013000, Medtr6g018930, Medtr4g106515, Medtr4g079510, Medtr2g449780, Medtr4g094688, Medtr1g055435, Medtr8g464900, Medtr0140s0050, Medtr4g059340, Medtr4g009080, Medtr4g066100, Medtr4g133550, Medtr5g018490, Medtr8g447390, Medtr5g088915, Medtr3g114700, Medtr7g053070, Medtr3g108410

Targets with a motif in a conserved element (583):
Medtr0002s0260, Medtr0002s0930, Medtr0015s0110, Medtr0021s0190, Medtr0021s0200, Medtr0024s0330, Medtr0053s0080, Medtr0055s0080, Medtr0055s0130, Medtr0082s0080, Medtr0082s0120, Medtr0082s0140, Medtr0082s0160, Medtr0082s0170, Medtr0095s0150, Medtr0136s0060, Medtr0179s0050, Medtr0182s0050, Medtr0212s0030, Medtr0265s0030, Medtr0361s0030, Medtr0390s0030, Medtr0510s0010, Medtr0583s0010, Medtr1g007220,
Medtr1g007230, Medtr1g007300, Medtr1g008765, Medtr1g009570, Medtr1g011710, Medtr1g011720, Medtr1g012850, Medtr1g015050, Medtr1g017270, Medtr1g018765, Medtr1g025655, Medtr1g026800, Medtr1g028300, Medtr1g028390, Medtr1g033960, Medtr1g037460, Medtr1g037690, Medtr1g040810, Medtr1g041115, Medtr1g041800, Medtr1g041820, Medtr1g044480, Medtr1g045430, Medtr1g050428, Medtr1g052110,
Medtr1g052810, Medtr1g053270, Medtr1g054285, Medtr1g055255, Medtr1g057420, Medtr1g057860, Medtr1g058210, Medtr1g063420, Medtr1g067040, Medtr1g067150, Medtr1g072580, Medtr1g073760, Medtr1g074250, Medtr1g077160, Medtr1g081230, Medtr1g081410, Medtr1g081710, Medtr1g083995, Medtr1g084180, Medtr1g084980, Medtr1g086340, Medtr1g087900, Medtr1g087920, Medtr1g089620, Medtr1g090035,
Medtr1g090340, Medtr1g090600, Medtr1g092905, Medtr1g094030, Medtr1g094260, Medtr1g096970, Medtr1g096990, Medtr1g098920, Medtr1g098925, Medtr1g099220, Medtr1g100210, Medtr1g100727, Medtr1g102360, Medtr1g102520, Medtr1g103740, Medtr1g107085, Medtr1g108690, Medtr1g111180, Medtr1g114070, Medtr1g115230, Medtr1g115430, Medtr1g116370, Medtr2g005455, Medtr2g005760, Medtr2g006270,
Medtr2g009450, Medtr2g009950, Medtr2g012790, Medtr2g012800, Medtr2g014500, Medtr2g014510, Medtr2g016160, Medtr2g020890, Medtr2g020950, Medtr2g021510, Medtr2g021630, Medtr2g022900, Medtr2g023020, Medtr2g023510, Medtr2g023890, Medtr2g028910, Medtr2g029340, Medtr2g030335, Medtr2g030540, Medtr2g031770, Medtr2g032150, Medtr2g033370, Medtr2g049150, Medtr2g062860, Medtr2g064300,
Medtr2g064460, Medtr2g069750, Medtr2g069990, Medtr2g071640, Medtr2g081960, Medtr2g083020, Medtr2g084285, Medtr2g085045, Medtr2g085110, Medtr2g087160, Medtr2g088020, Medtr2g090265, Medtr2g093050, Medtr2g093650, Medtr2g094430, Medtr2g094890, Medtr2g095180, Medtr2g095430, Medtr2g096010, Medtr2g104100, Medtr2g105480, Medtr2g435530, Medtr2g437350, Medtr2g438210, Medtr2g450070,
Medtr3g005730, Medtr3g012220, Medtr3g019040, Medtr3g026785, Medtr3g030260, Medtr3g030440, Medtr3g031360, Medtr3g034085, Medtr3g035130, Medtr3g035635, Medtr3g035650, Medtr3g035680, Medtr3g036400, Medtr3g037190, Medtr3g040150, Medtr3g040300, Medtr3g051510, Medtr3g052850, Medtr3g053230, Medtr3g055740, Medtr3g058710, Medtr3g061040, Medtr3g063040, Medtr3g063250, Medtr3g064490,
Medtr3g064900, Medtr3g064940, Medtr3g065100, Medtr3g070755, Medtr3g071540, Medtr3g072590, Medtr3g072620, Medtr3g075380, Medtr3g077350, Medtr3g077580, Medtr3g079650, Medtr3g079670, Medtr3g080060, Medtr3g080120, Medtr3g080710, Medtr3g082450, Medtr3g083970, Medtr3g084520, Medtr3g086360, Medtr3g088110, Medtr3g088870, Medtr3g089170, Medtr3g091760, Medtr3g095670, Medtr3g096640,
Medtr3g097120, Medtr3g098560, Medtr3g098860, Medtr3g099170, Medtr3g099370, Medtr3g099720, Medtr3g099753, Medtr3g100280, Medtr3g100480, Medtr3g102800, Medtr3g102920, Medtr3g103220, Medtr3g104980, Medtr3g105370, Medtr3g107880, Medtr3g108280, Medtr3g109010, Medtr3g109330, Medtr3g111920, Medtr3g113920, Medtr3g114675, Medtr3g114850, Medtr3g115900, Medtr3g117570, Medtr3g118040,
Medtr3g408360, Medtr3g434780, Medtr3g437350, Medtr3g448540, Medtr3g450760, Medtr3g456030, Medtr3g461500, Medtr3g461520, Medtr3g462290, Medtr3g463450, Medtr3g465110, Medtr3g466170, Medtr3g466540, Medtr3g466550, Medtr4g007420, Medtr4g008530, Medtr4g010160, Medtr4g010890, Medtr4g011870, Medtr4g014250, Medtr4g019320, Medtr4g022700, Medtr4g023250, Medtr4g023670, Medtr4g023710,
Medtr4g026550, Medtr4g028130, Medtr4g035280, Medtr4g037515, Medtr4g045737, Medtr4g050460, Medtr4g051420, Medtr4g052070, Medtr4g052320, Medtr4g055270, Medtr4g056480, Medtr4g057340, Medtr4g057705, Medtr4g061130, Medtr4g061590, Medtr4g061670, Medtr4g061930, Medtr4g063060, Medtr4g064730, Medtr4g068790, Medtr4g068820, Medtr4g070010, Medtr4g070200, Medtr4g070600, Medtr4g070610,
Medtr4g070930, Medtr4g071210, Medtr4g071265, Medtr4g071330, Medtr4g072780, Medtr4g075110, Medtr4g078190, Medtr4g078220, Medtr4g078750, Medtr4g078760, Medtr4g082980, Medtr4g083100, Medtr4g085050, Medtr4g085890, Medtr4g085970, Medtr4g088400, Medtr4g088500, Medtr4g088520, Medtr4g089105, Medtr4g091430, Medtr4g093150, Medtr4g093560, Medtr4g094302, Medtr4g094355, Medtr4g094695,
Medtr4g094792, Medtr4g094905, Medtr4g102040, Medtr4g102870, Medtr4g104620, Medtr4g105080, Medtr4g105460, Medtr4g105570, Medtr4g106970, Medtr4g107110, Medtr4g107200, Medtr4g108950, Medtr4g113650, Medtr4g113860, Medtr4g114690, Medtr4g116370, Medtr4g116860, Medtr4g117730, Medtr4g117990, Medtr4g120350, Medtr4g121470, Medtr4g122650, Medtr4g122900, Medtr4g125000, Medtr4g125960,
Medtr4g126280, Medtr4g128210, Medtr4g128910, Medtr4g130500, Medtr4g131900, Medtr4g132790, Medtr4g132880, Medtr4g134790, Medtr4g451465, Medtr4g485640, Medtr5g004630, Medtr5g005220, Medtr5g005230, Medtr5g006660, Medtr5g010060, Medtr5g011580, Medtr5g011780, Medtr5g012900, Medtr5g013970, Medtr5g013975, Medtr5g015090, Medtr5g015580, Medtr5g015780, Medtr5g016510, Medtr5g017420,
Medtr5g020580, Medtr5g023180, Medtr5g024770, Medtr5g026210, Medtr5g027200, Medtr5g031000, Medtr5g033850, Medtr5g035180, Medtr5g037970, Medtr5g039100, Medtr5g039560, Medtr5g040710, Medtr5g040740, Medtr5g042247, Medtr5g043850, Medtr5g044170, Medtr5g045540, Medtr5g049270, Medtr5g049630, Medtr5g049760, Medtr5g055550, Medtr5g058370, Medtr5g061700, Medtr5g061890, Medtr5g063730,
Medtr5g065040, Medtr5g066410, Medtr5g077080, Medtr5g077270, Medtr5g078360, Medtr5g081760, Medtr5g081950, Medtr5g082340, Medtr5g082950, Medtr5g083120, Medtr5g084823, Medtr5g087660, Medtr5g091640, Medtr5g092460, Medtr5g094300, Medtr5g095670, Medtr5g095820, Medtr5g096215, Medtr5g098770, Medtr6g004320, Medtr6g004970, Medtr6g007040, Medtr6g007650, Medtr6g007727, Medtr6g009760,
Medtr6g011310, Medtr6g015183, Medtr6g015280, Medtr6g016010, Medtr6g016015, Medtr6g016020, Medtr6g017260, Medtr6g018300, Medtr6g023610, Medtr6g024090, Medtr6g024095, Medtr6g024200, Medtr6g025300, Medtr6g032885, Medtr6g032895, Medtr6g033455, Medtr6g033895, Medtr6g034705, Medtr6g043040, Medtr6g044880, Medtr6g045353, Medtr6g045910, Medtr6g053110, Medtr6g061610, Medtr6g071360,
Medtr6g071925, Medtr6g072290, Medtr6g078950, Medtr6g079650, Medtr6g088660, Medtr6g091700, Medtr6g091720, Medtr6g091750, Medtr6g445440, Medtr6g453350, Medtr6g463330, Medtr7g005880, Medtr7g015190, Medtr7g016020, Medtr7g017510, Medtr7g017520, Medtr7g022420, Medtr7g023750, Medtr7g024020, Medtr7g027890, Medtr7g037750, Medtr7g044770, Medtr7g052380, Medtr7g052740, Medtr7g053160,
Medtr7g053520, Medtr7g055873, Medtr7g056137, Medtr7g056147, Medtr7g060340, Medtr7g060740, Medtr7g061620, Medtr7g067020, Medtr7g067080, Medtr7g069230, Medtr7g069270, Medtr7g072590, Medtr7g073640, Medtr7g073710, Medtr7g074720, Medtr7g074930, Medtr7g081715, Medtr7g082725, Medtr7g083830, Medtr7g085440, Medtr7g087970, Medtr7g090200, Medtr7g092910, Medtr7g094170, Medtr7g094280,
Medtr7g094400, Medtr7g094410, Medtr7g095010, Medtr7g095680, Medtr7g095760, Medtr7g096210, Medtr7g096330, Medtr7g099220, Medtr7g100820, Medtr7g101385, Medtr7g102590, Medtr7g102730, Medtr7g104320, Medtr7g104350, Medtr7g106090, Medtr7g110640, Medtr7g111180, Medtr7g111850, Medtr7g112590, Medtr7g112920, Medtr7g113350, Medtr7g113450, Medtr7g114260, Medtr7g114630, Medtr7g114640,
Medtr7g114750, Medtr7g114900, Medtr7g114960, Medtr7g117445, Medtr7g117590, Medtr7g117600, Medtr7g406850, Medtr7g445860, Medtr7g445870, Medtr7g451260, Medtr7g451400, Medtr7g498250, Medtr8g005980, Medtr8g007295, Medtr8g007445, Medtr8g009840, Medtr8g012580, Medtr8g012730, Medtr8g012960, Medtr8g013700, Medtr8g014330, Medtr8g014460, Medtr8g015230, Medtr8g023290, Medtr8g024400,
Medtr8g026770, Medtr8g027735, Medtr8g030730, Medtr8g037880, Medtr8g044020, Medtr8g044260, Medtr8g045000, Medtr8g058780, Medtr8g059740, Medtr8g059750, Medtr8g061260, Medtr8g062140, Medtr8g062980, Medtr8g063300, Medtr8g069400, Medtr8g069955, Medtr8g071260, Medtr8g072400, Medtr8g072600, Medtr8g073110, Medtr8g073120, Medtr8g076660, Medtr8g077030, Medtr8g079100, Medtr8g080160,
Medtr8g080350, Medtr8g080890, Medtr8g085280, Medtr8g085750, Medtr8g085810, Medtr8g086820, Medtr8g088230, Medtr8g088890, Medtr8g089730, Medtr8g090095, Medtr8g090120, Medtr8g090210, Medtr8g090330, Medtr8g092000, Medtr8g093650, Medtr8g094750, Medtr8g098980, Medtr8g099320, Medtr8g099380, Medtr8g099510, Medtr8g099770, Medtr8g103535, Medtr8g103540, Medtr8g104420, Medtr8g104430,
Medtr8g105340, Medtr8g446910, Medtr8g447310, Medtr8g461570, Medtr8g463270, Medtr8g468400, Medtr8g468480, Medtr8g479380
